A KEGG organism pathway
Organism: Streptomyces albus (Prokaryotes > Bacteria > Actinomycetota > Streptomyces)
The steps and any description are KEGG's general ones. This genome's genes are matched to them by orthology.

Genes
SLNWT_6542: D-alanyl-D-alanine dipeptidase [K08641; EC 3.4.13.22]
SLNWT_1677: D-alanyl-alanine synthetase [K01921; EC 6.3.2.4]
SLNWT_4621: alanine racemase [K01775; EC 5.1.1.1]
SLNWT_5799: UDP-N-acetylmuramoylalanyl-D-glutamyl-2,6-diaminopimelate-D-alanyl-D-alanine ligase [K01929; EC 6.3.2.10]
SLNWT_5800: phospho-N-acetylmuramoyl-pentapeptide-transferase [K01000; EC 2.7.8.13]
SLNWT_5803: N-acetylglucosaminyl transferase [K02563; EC 2.4.1.227]
SLNWT_5598: endonuclease/exonuclease/phosphatase [K18353]
SLNWT_5632: hypothetical protein [K18353]

Name of this pathway: Vancomycin resistance - Streptomyces albus
KEGG pathway sals01502
Class: Human Diseases > Drug resistance: antimicrobial
